Organism: Triticum aestivum
Source: MapMan bin assignment (PLAZA 5.0)

Regulatory component DCP1 (8):
LOC123087752, LOC123091491, LOC123096455, LOC123102982, LOC123111133, LOC123114183, LOC123120140, LOC123123671

Hydrolase component DCP2 (3):
LOC123128882, LOC123139413, LOC123146031

Regulatory component DCP5 (2):
LOC123059763, LOC123076733

Scaffold component VCS (6):
LOC123128239, LOC123139392, LOC123145337, LOC123150436, LOC123161227, LOC123166762

MapMan bin: RNA processing > RNA surveillance > mRNA deadenylation-dependent decay > mRNA decapping complex
Identifier: 16.4.2.2
Parent bin: RNA processing > RNA surveillance > mRNA deadenylation-dependent decay
Child terms with annotated genes: RNA processing > RNA surveillance > mRNA deadenylation-dependent decay > mRNA decapping complex > regulatory component DCP1 (8); RNA processing > RNA surveillance > mRNA deadenylation-dependent decay > mRNA decapping complex > hydrolase component DCP2 (3); RNA processing > RNA surveillance > mRNA deadenylation-dependent decay > mRNA decapping complex > regulatory component DCP5 (2); RNA processing > RNA surveillance > mRNA deadenylation-dependent decay > mRNA decapping complex > scaffold component VCS (6)
